Organism: Punica granatum
Source: MapMan bin assignment (PLAZA 5.0)

Plastidial pyruvate kinase (4):
PGR031G2561, PGR142G1469, PGR142G0223, PGR042G0280

Plastidial pyruvate dehydrogenase complex (5):
PGR119G1596, PGR102G0070, PGR031G1194, PGR031G0737, PGR042G0370

Plastidial synthetase (2):
PGR042G3037, PGR142G3918

Decarboxylase (1):
PGR042G2820

MapMan bin: Lipid metabolism > fatty acid biosynthesis > acetyl-CoA generation
Identifier: 5.1.2
Parent bin: Lipid metabolism > fatty acid biosynthesis
Child terms with annotated genes: Lipid metabolism > fatty acid biosynthesis > acetyl-CoA generation > plastidial pyruvate kinase (4); Lipid metabolism > fatty acid biosynthesis > acetyl-CoA generation > plastidial pyruvate dehydrogenase complex (5); Lipid metabolism > fatty acid biosynthesis > acetyl-CoA generation > plastidial acetyl-CoA synthetase (2); Lipid metabolism > fatty acid biosynthesis > acetyl-CoA generation > malonyl-CoA decarboxylase (1)
